L-kynurenine degradation in Ruegeria meonggei

Class: Amino-acid degradation. Proteins placed by automatic annotation (unreviewed entries).

Sub-pathway: L-alanine and anthranilate from L-kynurenine
Step 1 of 1: kynureninase (EC 3.7.1.3). Genes: kynU (RUM8411_00617, A0A1X6YGN0)
  3-hydroxy-L-kynurenine + H2O = 3-hydroxyanthranilate + L-alanine + H(+) [RHEA:25143]
  L-kynurenine + H2O = anthranilate + L-alanine + H(+) [RHEA:16813]
